L-methionine biosynthesis via de novo pathway in Longibacter salinarum

Class: Amino-acid biosynthesis. Proteins placed by automatic annotation (unreviewed entries).

Sub-pathway: L-homoserine from L-aspartate
Step 1 of 3: aspartate kinase (EC 2.7.2.4). Genes: CRI94_12390 (A0A2A8CW13), lysA (CRI94_11050, A0A2A8CX04)
  L-aspartate + ATP = 4-phospho-L-aspartate + ADP [RHEA:23776]
Step 1 of 3: aspartate kinase (EC 2.7.2.4); homoserine dehydrogenase (EC 1.1.1.3). Genes: CRI94_09095 (A0A2A8CXN7)
  L-aspartate + ATP = 4-phospho-L-aspartate + ADP [RHEA:23776]
  L-homoserine + NAD(+) = L-aspartate 4-semialdehyde + NADH + H(+) [RHEA:15757]
  L-homoserine + NADP(+) = L-aspartate 4-semialdehyde + NADPH + H(+) [RHEA:15761]

Sub-pathway: L-methionine from L-homocysteine (MetH route)
Step 1 of 1: methionine synthase (EC 2.1.1.13). Genes: CRI94_10325 (A0A2A8CWG9)
  (6S)-5-methyl-5,6,7,8-tetrahydrofolate + L-homocysteine = (6S)-5,6,7,8-tetrahydrofolate + L-methionine [RHEA:11172]

Sub-pathway: O-acetyl-L-homoserine from L-homoserine
Step 1 of 1: homoserine O-acetyltransferase (EC 2.3.1.31). Genes: metX (CRI94_04990, A0A2A8D200)
  L-homoserine + acetyl-CoA = O-acetyl-L-homoserine + CoA [RHEA:13701]
